Glycolysis / Gluconeogenesis - Rouxiella badensis subsp. acadiensis
KEGG pathway rbad00010
Organism: Rouxiella badensis subsp. acadiensis (Prokaryotes > Bacteria > Enterobacteria > Rouxiella)
The steps and any description are KEGG's general ones. This genome's genes are matched to them by orthology.
Class: Metabolism > Carbohydrate metabolism

Glycolysis is the process of converting glucose into pyruvate and generating small amounts of ATP (energy) and NADH (reducing power). It is a central pathway that produces important precursor metabolites: six-carbon compounds of glucose-6P and fructose-6P and three-carbon compounds of glycerone-P, glyceraldehyde-3P, glycerate-3P, phosphoenolpyruvate, and pyruvate. Acetyl-CoA, another important precursor metabolite, is produced by oxidative decarboxylation of pyruvate. When the enzyme genes of this pathway are examined in completely sequenced genomes, the reaction steps of three-carbon compounds from glycerone-P to pyruvate form a conserved core module, which is found in almost all organisms and which sometimes contains operon structures in bacterial genomes. Gluconeogenesis is a synthesis pathway of glucose from noncarbohydrate precursors. It is essentially a reversal of glycolysis with minor variations of alternative paths.

## Glycolysis (Embden-Meyerhof pathway), glucose => pyruvate (module M00001, complete in this genome)
Step 1: alpha-D-Glucose => alpha-D-Glucose 6-phosphate. ATP + alpha-D-Glucose <=> ADP + alpha-D-Glucose 6-phosphate (R01786, EC 2.7.1.2). Catalysed by glucokinase: glk (H2866_01950).
Step 2: alpha-D-Glucose 6-phosphate <=> D-Fructose 6-phosphate (R13199, EC 5.3.1.9). Catalysed by glucose-6-phosphate isomerase: pgi (H2866_09630).
Step 3: D-Fructose 6-phosphate => D-Fructose 1,6-bisphosphate. ATP + D-Fructose 6-phosphate <=> ADP + D-Fructose 1,6-bisphosphate (R00756, EC 2.7.1.11). Catalysed by 6-phosphofructokinase 1: pfkA (H2866_08580).
Step 4: D-Fructose 1,6-bisphosphate <=> Glycerone phosphate + D-Glyceraldehyde 3-phosphate (R01068, EC 4.1.2.13). Catalysed by fructose-bisphosphate aldolase, class II: fbaA (H2866_04720).
Step 5: Glycerone phosphate <=> D-Glyceraldehyde 3-phosphate. D-Glyceraldehyde 3-phosphate <=> Glycerone phosphate (R01015, EC 5.3.1.1). Catalysed by triosephosphate isomerase (TIM): H2866_02230, tpiA (H2866_08590).
Step 6: D-Glyceraldehyde 3-phosphate <=> 3-Phospho-D-glyceroyl phosphate. D-Glyceraldehyde 3-phosphate + Orthophosphate + NAD+ <=> 3-Phospho-D-glyceroyl phosphate + NADH + H+ (R01061, EC 1.2.1.12). Catalysed by glyceraldehyde 3-phosphate dehydrogenase (phosphorylating): gapA (H2866_18170).
Step 7: 3-Phospho-D-glyceroyl phosphate <=> 3-Phospho-D-glycerate. ATP + 3-Phospho-D-glycerate <=> ADP + 3-Phospho-D-glyceroyl phosphate (R01512, EC 2.7.2.3). Catalysed by phosphoglycerate kinase: pgk (H2866_04725).
Step 8: 3-Phospho-D-glycerate <=> 2-Phospho-D-glycerate. 2-Phospho-D-glycerate <=> 3-Phospho-D-glycerate (R01518, EC 5.4.2.11). Catalysed by 2,3-bisphosphoglycerate-dependent phosphoglycerate mutase: gpmA (H2866_13660); 2,3-bisphosphoglycerate-dependent phosphoglycerate mutase: gpmB (H2866_10820).
Step 9: 2-Phospho-D-glycerate <=> Phosphoenolpyruvate. 2-Phospho-D-glycerate <=> Phosphoenolpyruvate + H2O (R00658, EC 4.2.1.11). Catalysed by enolase 1/2/3: eno (H2866_11575).
Step 10: Phosphoenolpyruvate => Pyruvate. ATP + Pyruvate <=> ADP + Phosphoenolpyruvate (R00200, EC 2.7.1.40). Catalysed by pyruvate kinase: pykF (H2866_16050), pyk (H2866_17720).

## Gluconeogenesis, oxaloacetate => fructose-6P (module M00003, complete in this genome)
Step 1: Oxaloacetate => Phosphoenolpyruvate. ATP + Oxaloacetate <=> ADP + Phosphoenolpyruvate + CO2 (R00341, EC 4.1.1.49). Catalysed by phosphoenolpyruvate carboxykinase (ATP): pckA (H2866_06870).
Step 2: Phosphoenolpyruvate <=> 2-Phospho-D-glycerate. Reaction R00658 (eno), as in step 9 of module M00001.
Step 3: 2-Phospho-D-glycerate <=> 3-Phospho-D-glycerate. Reaction R01518 (gpmA, gpmB), as in step 8 of module M00001.
Step 4: 3-Phospho-D-glycerate <=> 3-Phospho-D-glyceroyl phosphate. Reaction R01512 (pgk), as in step 7 of module M00001.
Step 5: 3-Phospho-D-glyceroyl phosphate <=> D-Glyceraldehyde 3-phosphate. Reaction R01061 (gapA), as in step 6 of module M00001.
Step 6: D-Glyceraldehyde 3-phosphate <=> Glycerone phosphate. Reaction R01015 (H2866_02230, tpiA), as in step 5 of module M00001.
Step 7: Glycerone phosphate + D-Glyceraldehyde 3-phosphate <=> D-Fructose 1,6-bisphosphate. Reaction R01068 (fbaA), as in step 4 of module M00001.
Step 8: D-Fructose 1,6-bisphosphate => D-Fructose 6-phosphate. D-Fructose 1,6-bisphosphate + H2O <=> D-Fructose 6-phosphate + Orthophosphate (R00762, EC 3.1.3.11). Catalysed by fructose-1,6-bisphosphatase II: glpX (H2866_08605); fructose-1,6-bisphosphatase I: fbp (H2866_05935).

## Pyruvate oxidation, pyruvate => acetyl-CoA (module M00307, complete in this genome)
Step 1: Pyruvate + Thiamin diphosphate => 2-(alpha-Hydroxyethyl)thiamine diphosphate. Pyruvate + Thiamin diphosphate <=> 2-(alpha-Hydroxyethyl)thiamine diphosphate + CO2 (R00014, EC 1.2.4.1). Catalysed by pyruvate dehydrogenase E1 component: aceE (H2866_11285).
Step 2: 2-(alpha-Hydroxyethyl)thiamine diphosphate + Enzyme N6-(lipoyl)lysine <=> [Dihydrolipoyllysine-residue acetyltransferase] S-acetyldihydrolipoyllysine + Thiamin diphosphate (R03270, EC 1.2.4.1). Catalysed by pyruvate dehydrogenase E1 component: aceE.
Step 3: [Dihydrolipoyllysine-residue acetyltransferase] S-acetyldihydrolipoyllysine <=> Acetyl-CoA + Enzyme N6-(dihydrolipoyl)lysine. Acetyl-CoA + Enzyme N6-(dihydrolipoyl)lysine <=> CoA + [Dihydrolipoyllysine-residue acetyltransferase] S-acetyldihydrolipoyllysine (R02569, EC 2.3.1.12). Catalysed by pyruvate dehydrogenase E2 component (dihydrolipoyllysine-residue acetyltransferase): aceF (H2866_11290).
Alternative to steps 1-3: Pyruvate => Acetyl-CoA. Pyruvate + CoA + NAD+ <=> Acetyl-CoA + CO2 + NADH + H+ (R00209, EC 1.2.1.104). Catalysed by pyruvate dehydrogenase E1 component: aceE; dihydrolipoyl dehydrogenase: lpdA (H2866_11295); pyruvate dehydrogenase E2 component (dihydrolipoyllysine-residue acetyltransferase): aceF.
Step 4: Enzyme N6-(dihydrolipoyl)lysine <=> Enzyme N6-(lipoyl)lysine. Enzyme N6-(dihydrolipoyl)lysine + NAD+ <=> Enzyme N6-(lipoyl)lysine + NADH + H+ (R07618, EC 1.8.1.4). Catalysed by dihydrolipoyl dehydrogenase: lpdA.

## Further reactions
alpha-D-Glucose <=> beta-D-Glucose (R01602, EC 5.1.3.3). Catalysed by aldose 1-epimerase: galM (H2866_13675).
beta-D-Glucose => beta-D-Glucose 6-phosphate. ATP + beta-D-Glucose <=> ADP + beta-D-Glucose 6-phosphate (R01600, EC 2.7.1.2). Catalysed by glucokinase: glk.
alpha-D-Glucose 6-phosphate <=> beta-D-Glucose 6-phosphate (R02739, EC 5.1.3.15, 5.3.1.9). Catalysed by glucose-6-phosphate 1-epimerase: H2866_18165; glucose-6-phosphate isomerase: pgi.
alpha-D-Glucose 6-phosphate <=> beta-D-Fructose 6-phosphate (R02740, EC 5.3.1.9). Catalysed by glucose-6-phosphate isomerase: pgi.
Pyruvate <=> Phosphoenolpyruvate. ATP + Pyruvate + H2O <=> AMP + Phosphoenolpyruvate + Orthophosphate (R00199, EC 2.7.9.2). Catalysed by pyruvate, water dikinase: ppsA (H2866_15985).
Acetate => Acetyl-CoA. ATP + Acetate + CoA <=> AMP + Diphosphate + Acetyl-CoA (R00235, EC 6.2.1.1). Catalysed by acetyl-CoA synthetase: acs (H2866_06325).
Acetaldehyde <=> Acetate. Acetaldehyde + NAD+ + H2O <=> Acetate + NADH + H+ (R00710, EC 1.2.1.3). Catalysed by aldehyde dehydrogenase (NAD+): H2866_11695, H2866_20285.
Acetaldehyde <=> Acetate. Acetaldehyde + NADP+ + H2O <=> Acetate + NADPH + H+ (R00711, EC 1.2.1.-). Catalysed by aldehyde dehydrogenase: H2866_19395.
(S)-Lactate <=> Pyruvate. (S)-Lactate + NAD+ <=> Pyruvate + NADH + H+ (R00703, EC 1.1.1.27). Catalysed by L-lactate dehydrogenase: H2866_13010.
Ethanol <=> Acetaldehyde. Ethanol + NADP+ <=> Acetaldehyde + NADPH + H+ (R00746, EC 1.1.1.2). Catalysed by alcohol dehydrogenase (NADP+): H2866_21975.
Ethanol <=> Acetaldehyde. Ethanol + NAD+ <=> Acetaldehyde + NADH + H+ (R00754, EC 1.1.1.1). Catalysed by S-(hydroxymethyl)glutathione dehydrogenase / alcohol dehydrogenase: H2866_21215; acetaldehyde dehydrogenase / alcohol dehydrogenase: adhE (H2866_16320); alcohol dehydrogenase, propanol-preferring: adhP (H2866_19390).
D-Glucose 1-phosphate => alpha-D-Glucose. D-Glucose 1-phosphate + H2O <=> alpha-D-Glucose + Orthophosphate (R00947, EC 3.1.3.10). Catalysed by glucose-1-phosphatase: agp (H2866_12315); glucose-1-phosphatase: yihX (H2866_08325).
D-Glucose 1-phosphate <=> alpha-D-Glucose 6-phosphate (R00959, EC 5.4.2.2). Catalysed by phosphoglucomutase: pgm (H2866_13410).
D-Glucose => alpha-D-Glucose 6-phosphate. Protein N(pi)-phospho-L-histidine + D-Glucose <=> Protein histidine + alpha-D-Glucose 6-phosphate (R02738, EC 2.7.1.199). Catalysed by sugar PTS system EIIA component: crr (H2866_02125); glucose PTS system EIICB or EIICBA component: ptsG (H2866_15325); maltose/glucose PTS system EIICB component: H2866_04200, H2866_19670.
Salicin => Salicin 6-phosphate. Protein N(pi)-phospho-L-histidine + Salicin <=> Protein histidine + Salicin 6-phosphate (R04394, EC 2.7.1.-). Catalysed by sugar PTS system EIIA component: crr.
Salicin 6-phosphate => beta-D-Glucose 6-phosphate. Salicin 6-phosphate + H2O <=> Salicyl alcohol + beta-D-Glucose 6-phosphate (R05134, EC 3.2.1.86). Catalysed by 6-phospho-beta-glucosidase: H2866_03350; 6-phospho-beta-glucosidase: ascB (H2866_02925), H2866_04140, H2866_19000, H2866_19005, H2866_20460, ascB (H2866_21330).
Arbutin => Arbutin 6-phosphate. Protein N(pi)-phospho-L-histidine + Arbutin <=> Protein histidine + Arbutin 6-phosphate (R05132, EC 2.7.1.-). Catalysed by sugar PTS system EIIA component: crr.
Arbutin 6-phosphate => beta-D-Glucose 6-phosphate. Arbutin 6-phosphate + H2O <=> Hydroquinone + beta-D-Glucose 6-phosphate (R05133, EC 3.2.1.86). Catalysed by 6-phospho-beta-glucosidase: H2866_03350; 6-phospho-beta-glucosidase: ascB, H2866_04140, H2866_19000, H2866_19005, H2866_20460.
Ethanol => Acetaldehyde. Ethanol + Ubiquinone <=> Acetaldehyde + Ubiquinol (R09479, EC 1.1.5.5). Catalysed by alcohol dehydrogenase (quinone), cytochrome c subunit: H2866_04430, H2866_04910.

## Compounds on the reference map, across all species
Pyruvate; Acetyl-CoA; D-Glucose; Acetate; Oxaloacetate; Thiamin diphosphate; Phosphoenolpyruvate; Acetaldehyde; D-Fructose 6-phosphate; D-Glucose 1-phosphate; Glycerone phosphate; D-Glyceraldehyde 3-phosphate; (S)-Lactate; 3-Phospho-D-glycerate; beta-D-Glucose; 3-Phospho-D-glyceroyl phosphate; alpha-D-Glucose; D-Fructose 1,6-bisphosphate; Ethanol; 2-Phospho-D-glycerate; alpha-D-Glucose 6-phosphate; 2,3-Bisphospho-D-glycerate; beta-D-Glucose 6-phosphate; Salicin; 2-(alpha-Hydroxyethyl)thiamine diphosphate; Arbutin; Arbutin 6-phosphate; Salicin 6-phosphate; Enzyme N6-(lipoyl)lysine; Enzyme N6-(dihydrolipoyl)lysine; [Dihydrolipoyllysine-residue acetyltransferase] S-acetyldihydrolipoyllysine

## Modules complete in this genome
Glycolysis, core module involving three-carbon compounds (M00002)
Gluconeogenesis, oxaloacetate => fructose-6P (M00003)
Glycolysis (Embden-Meyerhof pathway), glucose => pyruvate (M00001)
Pyruvate oxidation, pyruvate => acetyl-CoA (M00307)

## Related pathways
Citrate cycle (TCA cycle); Pentose phosphate pathway; Starch and sucrose metabolism; Pyruvate metabolism; Propanoate metabolism; Carbon fixation by Calvin cycle
